L-valine degradation in Oceanibaculum pacificum

Class: Amino-acid degradation. Proteins placed by automatic annotation (unreviewed entries).

Member: 3-hydroxyisobutyrate dehydrogenase (EC 1.1.1.31). Genes: AUP43_08880 (A0A154W3S7)
  3-hydroxy-2-methylpropanoate + NAD(+) = 2-methyl-3-oxopropanoate + NADH + H(+) [RHEA:17681]
